One subsystem of AGORA2 Lactobacillus reuteri ATCC 53608, a genome-scale metabolic model of Lactobacillus reuteri ATCC 53608, version 2.01: 9 reactions and 6 genes.
Reactions are grouped by the subsystem they have in other AGORA2 strains.

reaction | equation | compartment | EC | gene rule | PMID
pyruvatethiamin diphosphate acetaldehydetransferase | H+ + Pyruvate + Thiamine diphosphate => CO2 + Hydroxy ethyl Thiamin diphosphate | cytoplasm | 2.2.1.6 | LRATCC53608_RS09320 or (LRATCC53608_RS06365 and LRATCC53608_RS06370) | -
3 hydroxyisobutyrate dehydrogenase | 3-hydroxy-2-methylpropanoate + NAD+ => 2-methyl-3-oxopropanoate + H+ + NADH | cytoplasm | 1.1.1.31 | LRATCC53608_RS09470 | -
Leucine Transaminase | 2-Oxoglutarate + L-leucine <=> 4-methyl-2-oxopentanoate + L-glutamate | cytoplasm | 2.6.1.42, 2.6.1.6, 2.6.1.67 | - | -
2-oxoisovalerate dehydrogenase (acylating; 4-methyl-2-oxopentaoate) | 4-methyl-2-oxopentanoate + CoA + NAD+ <=> CO2 + Isovaleryl-CoA + NADH | cytoplasm | 1.2.1.25 | - | -
Lipoamide synthase | S-Acetyldihydrolipoamide + Thiamine diphosphate => Hydroxy ethyl Thiamin diphosphate + lipoamide | cytoplasm | 1.2.4.1 | LRATCC53608_RS06365 and LRATCC53608_RS06370 | -
ile-L[c]:nad[c]+ oxidoreductase(deaminating) | H2O + L-isoleucine + NAD+ <=> 3-methyl-2-oxopentanoate + H+ + NADH + Ammonium | cytoplasm | 1.4.1.9 | - | -
2-oxoisovalerate dehydrogenase (acylating; 3-methyl-2-oxopentanoate) | 3-methyl-2-oxopentanoate + CoA + NAD+ => 2-methylbutanoyl-CoA(4-) + CO2 + NADH | cytoplasm | 1.2.1.25 | - | -
2-Methylacetyl-CoA thiolase | 2-methylacetoacetyl-CoA(4-) + CoA => Acetyl-CoA + Propanoyl-CoA | cytoplasm | 2.3.1.16 | LRATCC53608_RS00295 | -
methylmalonate-semialdehyde dehydrogenase (propanol) | CoA + NAD+ + Propanal => H+ + NADH + Propanoyl-CoA | cytoplasm | 1.2.1.27 | LRATCC53608_RS01445 | -

Genes: LRATCC53608_RS09320, LRATCC53608_RS06365, LRATCC53608_RS06370, LRATCC53608_RS09470, LRATCC53608_RS00295, LRATCC53608_RS01445

Subsystem: Valine, leucine, and isoleucine metabolism